Protein homeostasis > ubiquitin-proteasome system > ubiquitin-fold protein deconjugation > RUB deconjugation > deneddylase activities > hydrolase (UCH3)
Asparagus officinalis, MapMan bin assignment (PLAZA 5.0)

Identifier: 19.2.3.3.2.2
Parent bin: Protein homeostasis > ubiquitin-proteasome system > ubiquitin-fold protein deconjugation > RUB deconjugation > deneddylase activities

Genes assigned to this bin (3):
- evm.TU.AsparagusV1_04.3256.V1.1
- evm.TU.AsparagusV1_04.3258.V1.1
- evm.TU.AsparagusV1_07.1626.V1.1
